One subsystem of AGORA2 Cloacibacterium normanense DSM 15886, a genome-scale metabolic model of Cloacibacterium normanense DSM 15886, version 2.01: 4 reactions and 3 genes.

- LL-2,6-Diaminoheptanedioate <=> meso-2,6-Diaminoheptanedioate in the cytosol. diaminopimelate epimerase (EC 5.1.1.7), encoded by BLT24_RS00370.
- meso-2,6-Diaminoheptanedioate + H+ => CO2 + L-lysine in the cytosol. diaminopimelate decarboxylase (EC 4.1.1.20), encoded by BLT24_RS03965.
- L-2-Amino-6-oxopimelate => H2O + H+ + 2,3,4,5-Tetrahydrodipicolinate in the cytosol. L-2-Amino-6-oxopimelate conversion to 2,3,4,5-Tetrahydrodipicolinate (spontaneous), no gene assigned.
- H2O + Succinyl-CoA + 2,3,4,5-Tetrahydrodipicolinate => CoA + N-Succinyl-2-L-amino-6-oxoheptanedioate in the cytosol. tetrahydrodipicolinate succinylase (EC 2.3.1.117), encoded by BLT24_RS04990.

Genes: BLT24_RS03965, BLT24_RS00370, BLT24_RS04990

Subsystem: Lysine metabolism